Chorismate biosynthesis in Cocos nucifera

Class: Metabolic intermediate biosynthesis. Proteins placed by automatic annotation (unreviewed entries).

Sub-pathway: chorismate from D-erythrose 4-phosphate and phosphoenolpyruvate
Step 1 of 7: 3-deoxy-7-phosphoheptulonate synthase (EC 2.5.1.54). Genes: COCNU_13G003270 (A0A8K0ISI5), COCNU_02G007240 (A0A8K0MWK8), COCNU_05G005580 (A0A8K0N1L9)
  D-erythrose 4-phosphate + phosphoenolpyruvate + H2O = 7-phospho-2-dehydro-3-deoxy-D-arabino-heptonate + phosphate [RHEA:14717]
Step 5 of 7: shikimate kinase (EC 2.7.1.71). Genes: COCNU_13G002520 (A0A8K0ISD1), COCNU_03G006630 (A0A8K0MYM3)
  shikimate + ATP = 3-phosphoshikimate + ADP + H(+) [RHEA:13121]
Step 6 of 7: 3-phosphoshikimate 1-carboxyvinyltransferase (EC 2.5.1.19). Genes: COCNU_09G002180 (A0A8K0IJH3)
  3-phosphoshikimate + phosphoenolpyruvate = 5-O-(1-carboxyvinyl)-3-phosphoshikimate + phosphate [RHEA:21256]
Step 7 of 7: chorismate synthase (EC 4.2.3.5). Genes: COCNU_10G000200 (A0A8K0IL17)
  5-O-(1-carboxyvinyl)-3-phosphoshikimate = chorismate + phosphate [RHEA:21020]

Not placed at a step:
Other members. Genes: COCNU_01G002540 (A0A8K0MUD6)
